Organism: Homo sapiens

Predicted complexes listed under this subunit:
- NTRK3, [this subunit] [hu.MAP3]
- PTPRS, NTRK3, [this subunit] [hu.MAP2]
- NTRK3, GIPC2, [this subunit] [hu.MAP3]
- GIPC2, [this subunit] [hu.MAP, hu.MAP3]
- PTPRS, NTRK3, GIPC2, [this subunit] [hu.MAP2]

Subunit: SH3BP4